Biotin biosynthesis in Brucella microti CCM 4915

Class: Cofactor biosynthesis. Proteins placed by automatic annotation (unreviewed entries).

Sub-pathway: 7,8-diaminononanoate from 8-amino-7-oxononanoate (SAM route)
Step 1 of 1: adenosylmethionine--8-amino-7-oxononanoate transaminase (EC 2.6.1.62). Genes: bioA (BMI_II485, C7LHX9)
  (8S)-8-amino-7-oxononanoate + S-adenosyl-L-methionine = S-adenosyl-4-methylsulfanyl-2-oxobutanoate + (7R,8S)-7,8-diammoniononanoate [RHEA:16861]

Sub-pathway: biotin from 7,8-diaminononanoate
Step 1 of 2: dethiobiotin synthase (EC 6.3.3.3). Genes: bioD (BMI_II486, C7LHY0)
  (7R,8S)-7,8-diammoniononanoate + CO2 + ATP = (4R,5S)-dethiobiotin + ADP + phosphate + 3 H(+) [RHEA:15805]
  (7R,8S)-8-amino-7-(carboxyamino)nonanoate + ATP = (4R,5S)-dethiobiotin + ADP + phosphate + H(+) [RHEA:63684]
Step 2 of 2: biotin synthase (EC 2.8.1.6). Genes: bioB (BMI_II488, C7LHY2)
  (4R,5S)-dethiobiotin + (sulfur carrier)-SH + 2 reduced [2Fe-2S]-[ferredoxin] + 2 S-adenosyl-L-methionine = (sulfur carrier)-H + biotin + 2 5'-deoxyadenosine + 2 L-methionine + 2 oxidized [2Fe-2S]-[ferredoxin] [RHEA:22060]

Not placed at a step:
Member. Genes: bioZ (BMI_II484, C7LHX8)
  malonyl-[ACP] + an acyl-CoA + H(+) = a 3-oxoacyl-[ACP] + CO2 + CoA [RHEA:44448]
  glutaryl-CoA + malonyl-[ACP] + H(+) = 3-oxo-6-carboxyhexanoyl-[ACP] + CO2 + CoA [RHEA:67904]
